Organism: Brevibacillus fluminis. Proteins placed by automatic annotation (unreviewed entries).

Sub-pathway: 4-methyl-5-(2-phosphoethyl)-thiazole from 5-(2-hydroxyethyl)-4-methylthiazole
Step 1 of 1: hydroxyethylthiazole kinase (EC 2.7.1.50). Genes: thiM (EDM56_26870, A0A3M8CYW0)
  5-(2-hydroxyethyl)-4-methylthiazole + ATP = 4-methyl-5-(2-phosphooxyethyl)-thiazole + ADP + H(+) [RHEA:24212]

Sub-pathway: thiamine phosphate from 4-amino-2-methyl-5-diphosphomethylpyrimidine and 4-methyl-5-(2-phosphoethyl)-thiazole
Step 1 of 1: thiamine phosphate synthase (EC 2.5.1.3). Genes: thiE (EDM56_26865, A0A3M8D1F3)
  4-methyl-5-(2-phosphooxyethyl)-thiazole + 4-amino-2-methyl-5-(diphosphooxymethyl)pyrimidine + H(+) = thiamine phosphate + diphosphate [RHEA:22328]
  2-(2-carboxy-4-methylthiazol-5-yl)ethyl phosphate + 4-amino-2-methyl-5-(diphosphooxymethyl)pyrimidine + 2 H(+) = thiamine phosphate + CO2 + diphosphate [RHEA:47848]
  2-[(2R,5Z)-2-carboxy-4-methylthiazol-5(2H)-ylidene]ethyl phosphate + 4-amino-2-methyl-5-(diphosphooxymethyl)pyrimidine + 2 H(+) = thiamine phosphate + CO2 + diphosphate [RHEA:47844]

Sub-pathway: thiamine diphosphate from thiamine phosphate
Step 1 of 1: thiamine-phosphate kinase (EC 2.7.4.16). Genes: thiL (EDM56_05555, A0A3M8DVX7)
  thiamine phosphate + ATP = thiamine diphosphate + ADP [RHEA:15913]

Not placed at a step:
Member: glycine oxidase (EC 1.4.3.19). Genes: thiO (EDM56_15520, A0A3M8DI07)
  glycine + O2 + H2O = glyoxylate + H2O2 + NH4(+) [RHEA:11532]
Member: phosphomethylpyrimidine synthase (EC 4.1.99.17). Genes: thiC (EDM56_26880, A0A3M8CZF2)
  5-amino-1-(5-phospho-beta-D-ribosyl)imidazole + S-adenosyl-L-methionine = 4-amino-2-methyl-5-(phosphooxymethyl)pyrimidine + CO + 5'-deoxyadenosine + formate + L-methionine + 3 H(+) [RHEA:24840]
Member: thiazole synthase (EC 2.8.1.10). Genes: thiG (EDM56_15530, A0A3M8DG95)
  [ThiS sulfur-carrier protein]-C-terminal-Gly-aminoethanethioate + 2-iminoacetate + 1-deoxy-D-xylulose 5-phosphate = [ThiS sulfur-carrier protein]-C-terminal Gly-Gly + 2-[(2R,5Z)-2-carboxy-4-methylthiazol-5(2H)-ylidene]ethyl phosphate + 2 H2O + H(+) [RHEA:26297]

Pathway: thiamine diphosphate biosynthesis (cofactor biosynthesis) in Brevibacillus fluminis.
